# Cocaine addiction - Marmota marmota marmota (Alpine marmot)
KEGG pathway mmma05030
Organism: Marmota marmota marmota (Alpine marmot) (Eukaryotes > Animals > Mammals > Rodents)
Projected from a reference pathway through KEGG orthologs, so not all of it need apply to this organism.
Class: Human Diseases > Substance dependence

[Interactions and regulation (reference wiring, genes placed by orthology)]
- L-Glutamate activates Grm2/Grm3.
- Grm2/Grm3 activates Gnai2/Gnai1/Gnai3.
- Gnai2/Gnai1/Gnai3 inhibits Adcy5.
- Adcy5 activates 3',5'-Cyclic AMP.
- 3',5'-Cyclic AMP activates Prkaca/Prkacb/107135580 [PKA].
- Dopamine activates Drd1 and Drd2.
- Drd2 activates Gnai2/Gnai1/Gnai3.
- Drd1 activates Gnas/107137583 [GNAS].
- Gnas/107137583 [GNAS] activates Adcy5.
- Cocaine (USP) inhibits Slc6a3.
- Prkaca/Prkacb/107135580 [PKA] activates Creb1 group (Creb1, Atf2, Atf4, Creb3l1, Creb3, Creb3l2, Creb3l4, Creb5, Atf6b).
- Creb1 group induces expression of Pdyn and Bdnf.
- Gpsm1 inhibits Gnai2/Gnai1/Gnai3.
- Rgs9 inhibits Gnai2/Gnai1/Gnai3.
- Grin1 group (Grin1, Grin2a, Grin2b, Grin2c, Grin2d, Grin3b, 125610679 [GRIN3A]) binds Dlg4.
- Cdk5r1 binds Cdk5.
- Cdk5 activates Dlg4 and Ppp1r1b by phosphorylation.
- Ppp1r1b inhibits Prkaca/Prkacb/107135580 [PKA].
- The complex of Jun + Fosb induces expression of Gria2, Nfkb1/Rela and Cdk5.

[Genes]
- Maoa (107144205): amine oxidase [flavin-containing] A [K00274; EC 1.4.3.4]
- 107144315: amine oxidase [flavin-containing] B [K00274; EC 1.4.3.4]
- Th (107156899): tyrosine 3-monooxygenase [K00501; EC 1.14.16.2]
- Ddc (107146254): aromatic-L-amino-acid decarboxylase isoform X1 [K01593; EC 4.1.1.28, 4.1.1.105]
- Cdk5 (107148934): cyclin-dependent kinase 5 [K02090; EC 2.7.11.22]
- Nfkb1 (107141352): nuclear factor NF-kappa-B p105 subunit isoform X1 [K02580]
- Drd1 (107148153): dopamine receptor D1 [K04144]
- Drd2 (107145992): dopamine receptor D2 [K04145]
- 107135580: cAMP-dependent protein kinase catalytic subunit beta [K04345; EC 2.7.11.11]
- Prkaca (107144974): cAMP-dependent protein kinase catalytic subunit alpha [K04345; EC 2.7.11.11]
- Prkacb (107158295): cAMP-dependent protein kinase catalytic subunit beta isoform X1 [K04345; EC 2.7.11.11]
- Bdnf (107134338): brain-derived neurotrophic factor isoform X1 [K04355]
- Atf4 (107155865): cyclic AMP-dependent transcription factor ATF-4 [K04374]
- Jun (107141712): transcription factor Jun [K04448]
- Atf2 (107136939): LOW QUALITY PROTEIN: cyclic AMP-dependent transcription factor ATF-2 [K04450]
- Grm2 (107143428): metabotropic glutamate receptor 2 [K04605]
- Grm3 (107152647): metabotropic glutamate receptor 3 [K04606]
- Gnai2 (107143459): guanine nucleotide-binding protein G(i) subunit alpha-2 isoform X1 [K04630]
- Gnai1 (107144582): LOW QUALITY PROTEIN: guanine nucleotide-binding protein G(i) subunit alpha-1 [K04630]
- Gnai3 (107158616): guanine nucleotide-binding protein G(i) subunit alpha-3 [K04630]
- Gnas (107137572): neuroendocrine secretory protein 55 [K04632]
- 107137583: guanine nucleotide-binding protein G(s) subunit alpha [K04632]
- Rela (107156942): transcription factor p65 [K04735]
- Slc6a3 (107146304): sodium-dependent dopamine transporter [K05036]
- Gria2 (107141203): glutamate receptor 2 isoform X4 [K05198]
- Grin1 (107159190): glutamate receptor ionotropic, NMDA 1 isoform X1 [K05208]
- Grin2a (107146628): glutamate receptor ionotropic, NMDA 2A [K05209]
- Grin2b (107152685): glutamate receptor ionotropic, NMDA 2B [K05210]
- Grin2c (107157872): glutamate receptor ionotropic, NMDA 2C [K05211]
- Grin2d (107151575): glutamate receptor ionotropic, NMDA 2D [K05212]
- 125610679: glutamate receptor ionotropic, NMDA 3A [K05213]
- Grin3b (107157402): glutamate receptor ionotropic, NMDA 3B [K05214]
- Creb1 (107138645): cyclic AMP-responsive element-binding protein 1 isoform X2 [K05870]
- Adcy5 (107143106): adenylate cyclase type 5 [K08045; EC 4.6.1.1]
- Slc18a2 (107152812): synaptic vesicular amine transporter [K08155]
- Slc18a1 (107153853): chromaffin granule amine transporter isoform X1 [K08155]
- Fosb (107151348): protein FosB [K09029]
- Creb5 (107146134): cyclic AMP-responsive element-binding protein 5 isoform X2 [K09047]
- Creb3l1 (107135791): cyclic AMP-responsive element-binding protein 3-like protein 1 isoform X3 [K09048]
- Creb3 (107147808): cyclic AMP-responsive element-binding protein 3 [K09048]
- Creb3l2 (107149021): cyclic AMP-responsive element-binding protein 3-like protein 2 [K09048]
- Creb3l4 (107156760): cyclic AMP-responsive element-binding protein 3-like protein 4 isoform X1 [K09048]
- Atf6b (107143753): cyclic AMP-dependent transcription factor ATF-6 beta isoform X1 [K09049]
- Cdk5r1 (107155303): cyclin-dependent kinase 5 activator 1 [K11716]
- Dlg4 (107157969): disks large homolog 4 isoform X1 [K11828]
- Rgs9 (107158363): regulator of G-protein signaling 9 [K13765]
- Ppp1r1b (107160041): protein phosphatase 1 regulatory subunit 1B [K15494]
- Gpsm1 (107159239): G-protein signaling modulator 1 [K15839]
- Pdyn (107159414): proenkephalin-B [K15840]
